# Cyanoamino acid metabolism - Corynebacterium deserti
KEGG pathway cdx00460
Organism: Corynebacterium deserti (Prokaryotes > Bacteria > Actinomycetota > Corynebacterium)
Derived from the reference map by orthology, which does not show that the pathway is active here.
Class: Metabolism > Metabolism of other amino acids

## Reactions
  L-Asparagine => L-Aspartate. L-Asparagine + H2O <=> L-Aspartate + Ammonia (R00485, EC 3.5.1.1). Catalysed by L-asparaginase: CDES_09685.
  3-Cyano-L-alanine => gamma-Glutamyl-beta-cyanoalanine. 3-Cyano-L-alanine + L-Glutamate <=> gamma-Glutamyl-beta-cyanoalanine + H2O (R03970, EC 2.3.2.2). Catalysed by gamma-glutamyltranspeptidase / glutathione hydrolase: CDES_04700.
  3-Aminopropiononitrile => gamma-Glutamyl-beta-aminopropiononitrile. 3-Aminopropiononitrile + L-Glutamate <=> gamma-Glutamyl-beta-aminopropiononitrile + H2O (R03971, EC 2.3.2.2). Catalysed by gamma-glutamyltranspeptidase / glutathione hydrolase: CDES_04700.
  Glycine <=> L-Serine. 5,10-Methylenetetrahydrofolate + Glycine + H2O <=> Tetrahydrofolate + L-Serine (R00945, EC 2.1.2.1). Catalysed by glycine hydroxymethyltransferase: glyA (CDES_04855).
